5-phospho-alpha-D-ribose 1-diphosphate biosynthesis in Brenneria rubrifaciens

Class: Metabolic intermediate biosynthesis. Proteins placed by automatic annotation (unreviewed entries).

Sub-pathway: 5-phospho-alpha-D-ribose 1-diphosphate from D-ribose 5-phosphate (route I)
Step 1 of 1: ribose-phosphate diphosphokinase (EC 2.7.6.1). Genes: prs (EH207_08695, A0A4P8QYY2)
  D-ribose 5-phosphate + ATP = 5-phospho-alpha-D-ribose 1-diphosphate + AMP + H(+) [RHEA:15609]

Not placed at a step:
Member: phosphopentomutase (EC 5.4.2.7). Genes: deoB (EH207_02520, A0A4P8QPX1)
  2-deoxy-alpha-D-ribose 1-phosphate = 2-deoxy-D-ribose 5-phosphate [RHEA:27658]
  alpha-D-ribose 1-phosphate = D-ribose 5-phosphate [RHEA:18793]
